Riboflavin biosynthesis in Methanocalculus chunghsingensis

Class: Cofactor biosynthesis. Proteins placed by automatic annotation (unreviewed entries).

Sub-pathway: 2-hydroxy-3-oxobutyl phosphate from D-ribulose 5-phosphate
Step 1 of 1: 3,4-dihydroxy-2-butanone-4-phosphate synthase (EC 4.1.99.12). Genes: RJ53_09225 (A0A8J7WAJ1)
  D-ribulose 5-phosphate = (2S)-2-hydroxy-3-oxobutyl phosphate + formate + H(+) [RHEA:18457]

Sub-pathway: riboflavin from 2-hydroxy-3-oxobutyl phosphate and 5-amino-6-(D-ribitylamino)uracil
Step 1 of 2: 6,7-dimethyl-8-ribityllumazine synthase (EC 2.5.1.78). Genes: ribH (RJ53_06035, A0A8J7W7F5)
  (2S)-2-hydroxy-3-oxobutyl phosphate + 5-amino-6-(D-ribitylamino)uracil = 6,7-dimethyl-8-(1-D-ribityl)lumazine + phosphate + 2 H2O + H(+) [RHEA:26152]
Step 2 of 2: riboflavin synthase (EC 2.5.1.9). Genes: RJ53_06040 (A0A8J7WAF6)
  2 6,7-dimethyl-8-(1-D-ribityl)lumazine + H(+) = 5-amino-6-(D-ribitylamino)uracil + riboflavin [RHEA:20772]

Not placed at a step:
Member: 2,5-diamino-6-(ribosylamino)-4(3H)-pyrimidinone 5'-phosphate reductase (EC 1.1.1.302). Genes: RJ53_03875 (A0A8J7W5H0)
  2,5-diamino-6-(1-D-ribitylamino)pyrimidin-4(3H)-one 5'-phosphate + NADP(+) = 2,5-diamino-6-(1-D-ribosylamino)pyrimidin-4(3H)-one 5'-phosphate + NADPH + H(+) [RHEA:27278]
  2,5-diamino-6-(1-D-ribitylamino)pyrimidin-4(3H)-one 5'-phosphate + NAD(+) = 2,5-diamino-6-(1-D-ribosylamino)pyrimidin-4(3H)-one 5'-phosphate + NADH + H(+) [RHEA:27274]
Other members. Genes: RJ53_11000 (A0A8J7W7R0)
